PGAM5: predicted functional interactions
Reactome functional interaction network. Organism: Homo sapiens.

PGAM5 has a predicted functional interaction (classifier score) with PINK1 (0.88).